Biosynthesis of unsaturated fatty acids in unclassified Blautia (metagenomic species pangenome msp_1718)
Subsystem of Gut microbiome atlas model msp_1718, a genome-scale metabolic model of unclassified Blautia (metagenomic species pangenome msp_1718). It holds 6 reactions.
The model file names no subsystems; reactions are grouped by the subsystem or pathway that their identifiers have in BiGG, VMH, KEGG or MetaCyc, so a group may be only a fragment of its pathway.

- NADPH + H+ + 3-Oxostearoyl-CoA -> NADP + 3-Hydroxystearoyl-CoA in the cytosol. rxn07573 (EC 1.1.1.-), no gene assigned.
- H2O + strcoa -> CoA + H+ + ocdca in the cytosol. fatty-acid-CoA thioesterase (octadecanoate) (EC 3.1.2.2), no gene assigned.
- H2O + Oleoyl-CoA -> CoA + H+ + Oleate in the cytosol. Oleoyl-CoA hydrolase (EC 3.1.2.2), no gene assigned.
- H2O + Linoleoyl-CoA -> CoA + H+ + Linoleate in the cytosol. Linoleoyl-CoA hydrolase (EC 3.1.2.2), no gene assigned.
- H2O + alpha-Linolenoyl-CoA -> CoA + H+ + Linolenate in the cytosol. rxn11713 (EC 3.1.2.2), no gene assigned.
- H2O + gamma-Linolenoyl-CoA -> CoA + H+ + Gamolenic acid in the cytosol. rxn11716 (EC 3.1.2.2), no gene assigned.